A KEGG organism pathway
Organism: Arsenophonus nasoniae (Prokaryotes > Bacteria > Enterobacteria > Arsenophonus)
Derived from the reference map by orthology, which does not show that the pathway is active here.

Reactions
Succinate + Quinone => Fumarate + Hydroquinone. Quinone + Succinate <=> Hydroquinone + Fumarate (R02164, EC 1.3.5.1). Catalysed by succinate dehydrogenase flavoprotein subunit: sdhA (ArsFIN_12200); succinate dehydrogenase iron-sulfur subunit: sdhB (ArsFIN_12210); succinate dehydrogenase cytochrome b subunit: sdhC (ArsFIN_12180); succinate dehydrogenase membrane anchor subunit: sdhD (ArsFIN_12190); succinate dehydrogenase flavoprotein subunit: frdA (ArsFIN_39740).
Ubiquinone + NADH + H+ => Ubiquinol + NAD+. Ubiquinone + NADH + H+ + 4 H+ <=> Ubiquinol + NAD+ + 4 H+ (R11945, EC 7.1.1.2). Catalysed by NADH-quinone oxidoreductase subunit A: ndhC (ArsFIN_26430); NADH-quinone oxidoreductase subunit B: nuoB (ArsFIN_26420); NADH-quinone oxidoreductase subunit E: nuoE (ArsFIN_26400); NADH-quinone oxidoreductase subunit F: nuoF (ArsFIN_26390); NADH-quinone oxidoreductase subunit G: nuoG (ArsFIN_26380); NADH-quinone oxidoreductase subunit H: nuoH (ArsFIN_26370); NADH-quinone oxidoreductase subunit I: nuoI (ArsFIN_26360); NADH-quinone oxidoreductase subunit J: nuoJ (ArsFIN_26350); NADH-quinone oxidoreductase subunit K: nuoK (ArsFIN_26340); NADH-quinone oxidoreductase subunit L: nuoL (ArsFIN_26330); NADH-quinone oxidoreductase subunit M: nuoM (ArsFIN_26320); NADH-quinone oxidoreductase subunit N: nuoN (ArsFIN_26310); NADH-quinone oxidoreductase subunit C/D: nuoC (ArsFIN_26410).

Other genes on the map
ndh (ArsFIN_24640): NADH dehydrogenase [K03885; EC 1.6.5.9]
cyoE (ArsFIN_34850): Protoheme IX farnesyltransferase [K02257; EC 2.5.1.141]
cyoD (ArsFIN_34840): Cytochrome bo(3) ubiquinol oxidase subunit 4 [K02300]
cyoC (ArsFIN_34830): Cytochrome bo(3) ubiquinol oxidase subunit 3 [K02299]
cyoB (ArsFIN_34820): Cytochrome bo(3) ubiquinol oxidase subunit 1 [K02298; EC 7.1.1.3]
cyoA (ArsFIN_34810): Cytochrome bo(3) ubiquinol oxidase subunit 2 [K02297; EC 7.1.1.3]
cydA (ArsFIN_12270): Cytochrome bd-I ubiquinol oxidase subunit 1 [K00425; EC 7.1.1.7]
cydB (ArsFIN_12280): Cytochrome bd-I ubiquinol oxidase subunit 2 [K00426; EC 7.1.1.7]
cydX (ArsFIN_12290): Cytochrome bd-I ubiquinol oxidase subunit X [K00424; EC 7.1.1.7]
atpA (ArsFIN_01630): ATP synthase subunit alpha [K02111; EC 7.1.2.2, 7.2.2.1]
atpD (ArsFIN_01610): ATP synthase subunit beta [K02112; EC 7.1.2.2, 7.2.2.1]
atpG (ArsFIN_01620): ATP synthase gamma chain [K02115]
atpH (ArsFIN_01640): ATP synthase subunit delta [K02113]
atpC (ArsFIN_01600): ATP synthase epsilon chain [K02114]
atpB (ArsFIN_01670): ATP synthase subunit a [K02108]
atpF (ArsFIN_01650): ATP synthase subunit b [K02109]
atpE (ArsFIN_01660): ATP synthase subunit c [K02110]
ppa (ArsFIN_03770): Inorganic pyrophosphatase [K01507; EC 3.6.1.1]
ppk (ArsFIN_23590): Polyphosphate kinase [K00937; EC 2.7.4.1]

The pathway described above: Oxidative phosphorylation - Arsenophonus nasoniae
KEGG pathway ans00190
Class: Metabolism > Energy metabolism

Modules complete in this genome
Cytochrome bd ubiquinol oxidase (M00153)
NADH:quinone oxidoreductase, prokaryotes (M00144)
Succinate dehydrogenase, prokaryotes (M00149)
Cytochrome o ubiquinol oxidase (M00417)
F-type ATPase, prokaryotes and chloroplasts (M00157)
